Threonine degradation

Organism: Lolium perenne
Source: Plant Reactome R-LPR-1119271; GO: L-threonine catabolic process (GO:0006567)

Inferred computationally, by protein orthology, from the curated rice pathway; names of forms and residue numbers follow that pathway's proteins.

Parent pathway: Amino acid catabolism

Steps (the source gives no order):

(1) Methylglyoxal formation from amino acetone
aminoacetone [cytosol] + H2O + O2 [cytosol] => NH3 [cytosol] + H2O2 [cytosol] + MGXL [cytosol]
Enzyme or catalyst: Homologues of Amine oxidase [cytosol], primary methylamine oxidase activity (EC 1.4.3.21)
Where:
  MGXL = methylglyoxal
  Homologues of Amine oxidase = any of KYUSg_chr2.16046, KYUSg_chr7.25080, KYUSg_chr2.16127

(2) Threonine to glycine formation
L-Thr => Gly + CH3CHO
Compartment: cytosol
Enzyme or catalyst: Homologues of Threonine aldolase, L-allo-threonine aldolase activity (EC 4.1.2.49)
Where:
  L-Thr = L-threonine zwitterion
  Gly = glycine zwitterion
  CH3CHO = acetaldehyde
  Homologues of Threonine aldolase = any of LOC127335601, KYUSg_chr7.39801, KYUSg_chr7.39804

Members (6): KYUSg_chr2.16046, KYUSg_chr2.16127, KYUSg_chr7.25080, KYUSg_chr7.39801, KYUSg_chr7.39804, LOC127335601